EMBL GEMs Pontibacillus litoralis JSM 072002: Citric Acid Cycle
Organism: Pontibacillus litoralis JSM 072002
9 reactions and 15 genes.
The model file names no subsystems; reactions are grouped by the subsystem or pathway that their identifiers have in BiGG, VMH, KEGG or MetaCyc, so a group may be only a fragment of its pathway.

reaction | equation | compartment | EC | gene rule | PMID
FUM: Fumarase | Fumarate + H2O <-> L-Malate | cytosol | 4.2.1.2 | WP_036835645.1 | -
MDH: Malate dehydrogenase | L-Malate + NAD+ <-> H+ + NADH + Oxaloacetate | cytosol | 1.1.1.37 | WP_036831426.1 or WP_036832588.1 | -
CS: Citrate synthase | Acetyl-CoA + H2O + Oxaloacetate -> Citrate + CoA + H+ | cytosol | 2.3.3.3 | WP_036831432.1 | -
ACONT: Aconitase | Citrate <-> Isocitrate | cytosol | 4.2.1.3 | WP_036833329.1 | -
ICDHyr: Isocitrate dehydrogenase (NADP) | Isocitrate + NADP+ <-> 2-Oxoglutarate + CO2 + NADPH | cytosol | 1.1.1.42 | WP_036831429.1 | -
AKGDH: 2-Oxogluterate dehydrogenase | 2-Oxoglutarate + CoA + NAD+ -> CO2 + NADH + Succinyl-CoA | cytosol | 2.3.1.61 | WP_036830778.1 and WP_036833485.1 and WP_036833590.1 | -
SUCOAS: Succinyl-CoA synthetase (ADP-forming) | ATP + CoA + Succinate <-> ADP + Phosphate + Succinyl-CoA | cytosol | 6.2.1.5 | WP_036832005.1 and WP_036832008.1 | -
OXGDC: 2 oxoglutarate decarboxylase | 2-Oxoglutarate + H+ -> CO2 + Succinic semialdehyde | cytosol | 4.1.1.71 | WP_036834189.1 | -
SUCD1: Succinate dehydrogenase | FADH2 + Fumarate -> FAD + Succinate | cytosol | 1.3.5.1 | WP_036831305.1 and WP_036831308.1 and WP_036831309.1 | -